L-alanine degradation via transaminase pathway in Puccinia striiformis

Class: Amino-acid degradation. Proteins placed by automatic annotation (unreviewed entries).

Other members. Genes: PSTT_02108 (A0A2S4W151), PSHT_06537 (A0A2S4W598)
